FoF1-type ATP synthase in Acidiferrobacter SPIII 3

Genome GCF_003184265.1 (Gammaproteobacteria); 8 of 12 orthologous groups present.

- AtpA, FoF1-type ATP synthase, alpha subunit (COG0056; EC 7.1.2.2): C4901_RS17070 (WP_110138427.1, 510 aa)
- AtpD, FoF1-type ATP synthase, beta subunit (COG0055; EC 7.1.2.2): C4901_RS17060 (WP_110138425.1, 458 aa)
- AtpG, FoF1-type ATP synthase, gamma subunit (COG0224; EC 7.1.2.2): C4901_RS17065 (WP_110138426.1, 286 aa)
- AtpH, FoF1-type ATP synthase, delta subunit (COG0712; EC 7.1.2.2): C4901_RS17075 (WP_110138428.1, 177 aa)
- AtpC, FoF1-type ATP synthase, epsilon subunit (COG0355; EC 7.1.2.2): C4901_RS17055 (WP_110138424.1, 147 aa)
- AtpB, FoF1-type ATP synthase, membrane subunit a (COG0356; EC 7.1.2.2): C4901_RS17090 (WP_110138430.1, 257 aa)
- AtpF, FoF1-type ATP synthase, membrane subunit b or b' (COG0711; EC 7.1.2.2): C4901_RS17080 (WP_110138429.1, 156 aa)
- AtpE, FoF1-type ATP synthase, membrane subunit c/Archaeal/vacuolar-type H+-ATPase, subunit K (COG0636; EC 7.1.2.2): C4901_RS17085 (WP_065969283.1, 101 aa)
Not found in this genome: AtpI (COG3312), AtpZ (COG5336), Atp1 (COG5756), AtpR (COG5757)
